24 > 2 > 27
Solanum tuberosum, MapMan bin assignment (Mercator4 v7, UniTato)

Identifier: 24.2.27
Parent bin: Solute transport > carrier-mediated transport

Genes assigned to this bin (1):
- Soltu.DM.05G021580
